Inositol phosphate metabolism - Sphingomonas paucimobilis
KEGG pathway spau00562
Organism: Sphingomonas paucimobilis (Prokaryotes > Bacteria > Alphaproteobacteria > Sphingomonas)
Projected from a reference pathway through KEGG orthologs, so not all of it need apply to this organism.
Class: Metabolism > Carbohydrate metabolism

Reactions
- 1D-myo-Inositol 3-phosphate => myo-Inositol. 1D-myo-Inositol 3-phosphate + H2O <=> myo-Inositol + Orthophosphate (R01187, EC 3.1.3.25). Catalysed by myo-inositol-1(or 4)-monophosphatase: DRN02_005830, DRN02_009630.
- 1-Phosphatidyl-D-myo-inositol => Inositol 1-phosphate. 1-Phosphatidyl-D-myo-inositol + H2O <=> Inositol 1-phosphate + 1,2-Diacyl-sn-glycerol (R03332, EC 3.1.4.3). Catalysed by phospholipase C: DRN02_000510.
- Inositol 1-phosphate => myo-Inositol. Inositol 1-phosphate + H2O <=> myo-Inositol + Orthophosphate (R01185, EC 3.1.3.25). Catalysed by myo-inositol-1(or 4)-monophosphatase: DRN02_005830, DRN02_009630.
- 3-Oxopropanoate => Acetyl-CoA. 3-Oxopropanoate + CoA + NAD+ <=> Acetyl-CoA + CO2 + NADH + H+ (R00705, EC 1.2.1.18, 1.2.1.27). Catalysed by malonate-semialdehyde dehydrogenase (acetylating) / methylmalonate-semialdehyde dehydrogenase: DRN02_010080.
- 3-Oxopropanoate => Acetyl-CoA. 3-Oxopropanoate + CoA + NADP+ <=> Acetyl-CoA + CO2 + NADPH + H+ (R00706, EC 1.2.1.18). Catalysed by malonate-semialdehyde dehydrogenase (acetylating) / methylmalonate-semialdehyde dehydrogenase: DRN02_010080.
- Glycerone phosphate => D-Glyceraldehyde 3-phosphate. D-Glyceraldehyde 3-phosphate <=> Glycerone phosphate (R01015, EC 5.3.1.1). Catalysed by triosephosphate isomerase (TIM): DRN02_005630.
- myo-Inositol 4-phosphate => myo-Inositol. myo-Inositol 4-phosphate + H2O <=> myo-Inositol + Orthophosphate (R01186, EC 3.1.3.25). Catalysed by myo-inositol-1(or 4)-monophosphatase: DRN02_005830, DRN02_009630.
- Phytic acid => Inositol 1,2,3,5,6-pentakisphosphate. Phytic acid + H2O <=> Inositol 1,2,3,5,6-pentakisphosphate + Orthophosphate (R03372, EC 3.1.3.26). Catalysed by 4-phytase / acid phosphatase: DRN02_015065.
